XMP biosynthesis via de novo pathway in Pusillimonas minor

Class: Purine metabolism. Proteins placed by automatic annotation (unreviewed entries).

Sub-pathway: XMP from IMP
Step 1 of 1: IMP dehydrogenase (EC 1.1.1.205). Genes: guaB (GTU67_05090, A0A842HPQ1)
  IMP + NAD(+) + H2O = XMP + NADH + H(+) [RHEA:11708]
